L-homocysteine biosynthesis in Nocardia panacis

Class: Amino-acid biosynthesis. Proteins placed by automatic annotation (unreviewed entries).

Sub-pathway: L-homocysteine from S-adenosyl-L-homocysteine
Step 1 of 1: adenosylhomocysteinase (EC 3.13.2.1). Genes: ahcY (D5S18_01500, A0A3A4KTX8)
  S-adenosyl-L-homocysteine + H2O = L-homocysteine + adenosine [RHEA:21708]
